A KEGG organism pathway
Organism: Allostella vacuolata (Prokaryotes > Bacteria > Alphaproteobacteria > Allostella)
Projected from a reference pathway through KEGG orthologs, so not all of it need apply to this organism.

## Genes
STVA_44310: protein-glutamate methylesterase [K13924; EC 2.1.1.80, 3.1.1.61]
STVA_11500: chemotaxis protein CheR [K13924; EC 2.1.1.80, 3.1.1.61]
STVA_01300: hypothetical protein [K02557]

This pathway is Bacterial chemotaxis - Allostella vacuolata.
KEGG pathway svc02030
Class: Cellular Processes > Cell motility
